# Ribosome - Oncorhynchus nerka (sockeye salmon)
KEGG pathway one03010
Organism: Oncorhynchus nerka (sockeye salmon) (Eukaryotes > Animals > Fishes > other Teleostei)
The steps and any description are KEGG's general ones. This genome's genes are matched to them by orthology.
Class: Genetic Information Processing > Translation

Genes
- 115124103: large subunit 28S/25S ribosomal RNA [K01982]
- 115116573: 5.8S ribosomal RNA [K01986]
- 115123500: 5.8S ribosomal RNA [K01986]
- 115121607: large subunit ribosomal protein L1 [K02863]
- mrpl10 (115106471): large subunit ribosomal protein L10 [K02864]
- 115142807: 60S ribosomal protein L10a [K02865]
- 115142915: 60S ribosomal protein L10a-like [K02865]
- mrpl11 (115130656): large subunit ribosomal protein L11 [K02867]
- 115128318: 60S ribosomal protein L11 isoform X1 [K02868]
- 115131683: 60S ribosomal protein L11-like [K02868]
- rpl12 (115118870): large subunit ribosomal protein L12e [K02870]
- rpl14 (115129047): 60S ribosomal protein L14-like [K02875]
- 115130361: 39S ribosomal protein L15, mitochondrial-like [K02876]
- mrpl18 (115130595): large subunit ribosomal protein L18 [K02881]
- mrpl19 (115122714): large subunit ribosomal protein L19 [K02884]
- mrpl2 (115120578): large subunit ribosomal protein L2 [K02886]
- mrpl20 (115143725): large subunit ribosomal protein L20 [K02887]
- mrpl21 (115113480): large subunit ribosomal protein L21 [K02888]
- rpl21 (115104951): large subunit ribosomal protein L21e [K02889]
- 115130130: large subunit ribosomal protein L21e [K02889]
- mrpl22 (115105512): large subunit ribosomal protein L22 [K02890]
- 115102205: 60S ribosomal protein L22 [K02891]
- 115132002: 60S ribosomal protein L22-like [K02891]
- 115143262: 60S ribosomal protein L22 [K02891]
- mrpl23 (115134629): large subunit ribosomal protein L23 [K02892]
- rpl23a (115121786): 60S ribosomal protein L23a [K02893]
- 115110394: 60S ribosomal protein L23 [K02894]
- 115128779: large subunit ribosomal protein L24 [K02895]
- mrpl24 (115131534): large subunit ribosomal protein L24 [K02895]
- 115121566: 60S ribosomal protein L26 [K02898]
- 115144446: 39S ribosomal protein L27, mitochondrial-like [K02899]
- rpl27a (115134504): large subunit ribosomal protein L27Ae [K02900]
- 115144743: large subunit ribosomal protein L27Ae [K02900]
- mrpl28 (115137656): large subunit ribosomal protein L28 [K02902]
- rpl29 (115126480): large subunit ribosomal protein L29e [K02905]
- mrpl3 (115128637): large subunit ribosomal protein L3 [K02906]
- mrpl30 (115119527): large subunit ribosomal protein L30 [K02907]
- mrpl33 (115138255): large subunit ribosomal protein L33 [K02913]
- 115103266: large subunit ribosomal protein L34 [K02914]
- 115133296: 60S ribosomal protein L34 [K02915]
- mrpl35 (115146179): large subunit ribosomal protein L35 [K02916]
- 115108696: 60S ribosomal protein L36 [K02920]
- rpl37a (115125899): large subunit ribosomal protein L37Ae [K02921]
- 115147073: large subunit ribosomal protein L37Ae [K02921]
- 115120174: 60S ribosomal protein L37 [K02922]
- 115129589: large subunit ribosomal protein L39e [K02924]
- rpl39 (115130857): large subunit ribosomal protein L39e [K02924]
- 115121061: 60S ribosomal protein L3-like [K02925]
- 115103740: large subunit ribosomal protein L4 [K02926]
- 115103239: ubiquitin-60S ribosomal protein L40-like [K02927]
- 115129598: 60S ribosomal protein L36a-like [K02929]
- 115124823: 60S ribosomal protein L4-B-like isoform X1 [K02930]
- rpl7a (115117152): large subunit ribosomal protein L7Ae [K02936]
- 115146872: large subunit ribosomal protein L7Ae [K02936]
- 115125208: 60S ribosomal protein L7-like [K02937]
- mrpl9 (115131518): large subunit ribosomal protein L9 [K02939]
- 115143007: 60S acidic ribosomal protein P0-like [K02941]
- rplp1 (115131347): 60S acidic ribosomal protein P1-like [K02942]
- 115143486: 60S acidic ribosomal protein P2-like [K02943]
- mrps10 (115139254): small subunit ribosomal protein S10 [K02946]
- 115102312: 40S ribosomal protein S10 [K02947]
- 115104162: 40S ribosomal protein S11 isoform X1 [K02949]
- 115136420: 28S ribosomal protein S12, mitochondrial-like [K02950]
- 115144746: 40S ribosomal protein S13-like [K02953]
- mrps14 (115103095): small subunit ribosomal protein S14 [K02954]
- 115135451: 40S ribosomal protein S14 [K02955]
- 115105608: small subunit ribosomal protein S15 [K02956]
- 115116915: 28S ribosomal protein S16, mitochondrial-like [K02959]
- rps16 (115107100): 40S ribosomal protein S16 isoform X1 [K02960]
- mrps17 (115106231): small subunit ribosomal protein S17 [K02961]
- mrps18a (115107844): small subunit ribosomal protein S18 [K02963]
- mrps18c (115125802): small subunit ribosomal protein S18 [K02963]
- 115120937: 40S ribosomal protein S19 [K02966]
- 115123807: 40S ribosomal protein S19 [K02966]
- rps20 (115130301): small subunit ribosomal protein S20e [K02969]
- mrps21 (115131762): small subunit ribosomal protein S21 [K02970]
- rps21 (115122802): small subunit ribosomal protein S21e [K02971]
- 115113147: ubiquitin-40S ribosomal protein S27a-like [K02977]
- rps27a (115135019): ubiquitin-40S ribosomal protein S27a [K02977]
- rps28 (115114211): 40S ribosomal protein S28 [K02979]
- 115107347: 40S ribosomal protein S29 [K02980]
- rps2 (115119964): small subunit ribosomal protein S2e [K02981]
- 115122904: 40S ribosomal protein S4-like [K02987]
- mrps5 (115113124): small subunit ribosomal protein S5 [K02988]
- 115131739: 40S ribosomal protein S5 [K02989]
- mrps6 (115107160): small subunit ribosomal protein S6 [K02990]
- 115137212: 40S ribosomal protein S6 [K02991]
- mrps7 (115117948): small subunit ribosomal protein S7 [K02992]
- rps7 (115107944): small subunit ribosomal protein S7e [K02993]
- 115119587: small subunit ribosomal protein S7e [K02993]
- 115117867: 40S ribosomal protein S8 [K02995]
- 115132373: small subunit ribosomal protein S9 [K02996]
- 115126510: small subunit ribosomal protein S9e [K02997]
- rps9 (115147156): small subunit ribosomal protein S9e [K02997]
- rack1 (115129325): guanine nucleotide-binding protein subunit beta-2-like 1 [K14753]
- 115130516: guanine nucleotide-binding protein subunit beta-2-like 1 [K14753]
- mrpl58 (115144574): peptidyl-tRNA hydrolase ICT1, mitochondrial [K15033; EC 3.1.1.29]
- aurkaip1 (115102353): aurora kinase A-interacting protein (small subunit ribosomal protein S38) [K16830]
- mrps22 (115117375): small subunit ribosomal protein S22 [K17401]
- mrps24 (115146980): small subunit ribosomal protein S24 [K17403]
- mrps25 (115102072): small subunit ribosomal protein S25 [K17404]
- mrps26 (115125374): small subunit ribosomal protein S26 [K17405]
- 115142700: small subunit ribosomal protein S28 [K17407]
- dap3 (115122786): 28S ribosomal protein S29, mitochondrial-like [K17408]
- mrps30 (115111404): small subunit ribosomal protein S30 [K17409]
- mrps31 (115135416): small subunit ribosomal protein S31 [K17410]
- mrps34 (115109962): small subunit ribosomal protein S34 [K17412]
- mrps35 (115134426): small subunit ribosomal protein S35 [K17413]
- 115128970: 28S ribosomal protein S36, mitochondrial-like [K17414]
- mrpl37 (115103186): large subunit ribosomal protein L37 [K17418]
- mrpl38 (115124022): large subunit ribosomal protein L38 [K17419]
- mrpl39 (115134443): large subunit ribosomal protein L39 [K17420]
- mrpl43 (115106511): large subunit ribosomal protein L43 [K17424]
- 115136898: 39S ribosomal protein L44, mitochondrial-like [K17425; EC 3.1.26.-]
- mrpl47 (115108063): large subunit ribosomal protein L47 [K17428]
- mrpl48 (115135783): large subunit ribosomal protein L48 [K17429]
- mrpl49 (115135639): large subunit ribosomal protein L49 [K17430]
- mrpl51 (115140771): large subunit ribosomal protein L51 [K17432]
- mrpl52 (115137977): large subunit ribosomal protein L52 [K17433]
- mrpl54 (115108877): large subunit ribosomal protein L54 [K17435]
- mrpl55 (115145000): large subunit ribosomal protein L55 [K17436]
- ptcd3 (115129271): pentatricopeptide repeat domain-containing protein 3 (small subunit ribosomal protein S39) [K17659]
- KEG43_r02 (64987375): mitochondrial 12S ribosomal RNA [K26191]
- KEG43_r01 (64987377): mitochondrial 16S ribosomal RNA [K26192]
